Ommochrome biosynthesis in Trichogramma brassicae

Class: Pigment biosynthesis. Proteins placed by automatic annotation (unreviewed entries).

Member: tryptophan 2,3-dioxygenase (EC 1.13.11.11). Genes: TBRA_LOCUS7432 (A0A6H5IF69)
  L-tryptophan + O2 = N-formyl-L-kynurenine [RHEA:24536]
